# ABC transporters - Acholeplasma brassicae
KEGG pathway abra02010
Organism: Acholeplasma brassicae (Prokaryotes > Bacteria > Mycoplasmatota > Acholeplasma)
Projected from a reference pathway through KEGG orthologs, so not all of it need apply to this organism.
Class: Environmental Information Processing > Membrane transport

## Interactions and regulation (reference wiring, genes placed by orthology)
* Key: -> activation, -| inhibition, => induced expression, =| repressed expression, --- binding, -+- dissociation, ..> indirect effect, -/- lost interaction, ... state change.
* Orthophosphate is linked to the complex of pstB + pstA + pstC + pstS (relation type not given)
* Spermidine/Putrescine is linked to the complex of potA + potB + potC/POTC + potD (relation type not given)
* Lipoprotein is linked to the complex of metN/BN85305560 [lolD] + BN85305550 [lolC_E_F] (relation type not given)
* L-Arginine/L-Lysine/L-Histidine is linked to the complex of BN85309580 [artP] + BN85309570 [artQ] + BN85309560 [artR] (relation type not given)
* Ciprofloxacin/Norfloxacin/Moxifloxacin is linked to the complex of BN85311800 [fluoroquinolone transport system ATP-binding protein] + BN85311810 [fluoroquinolone transport system permease protein] + BN85311820 [fluoroquinolone transport system permease protein] (relation type not given)
* Maltose/Maltodextrin is linked to malK/BN85308480 [msmX]/BN85313830 [msmX] (relation type not given)
* Betaine/Choline/L-Proline is linked to the complex of BN85314760 [proV] + BN85314770 [proW] + BN85314780 [proX] (relation type not given)
* Galactose oligosaccharide/Cyclomaltodextrin/Maltodextrin is linked to the complex of malK/BN85308480 [msmX]/BN85313830 [msmX] + BN85306890 [ganQ] + BN85306880 [ganP] + BN85306870 [cycB] (relation type not given)
* L-Lysine is linked to the complex of BN85305690 [lysY] + BN85305680 [lysX2] + BN85305670 [lysX1] (relation type not given)
* L-Valine/L-Leucine/L-Isoleucine is linked to the complex of BN85309280 [livF] + BN85309290 [livG] + BN85309300 [livM] + BN85309310 [livH] + BN85309270 [livK] (relation type not given)
* Melibiose/Raffinose/Isomaltotriose is linked to the complex of malK/BN85308480 [msmX]/BN85313830 [msmX] + BN85314470 [msmG] + BN85314480 [msmF] + BN85314490 [msmE] (relation type not given)
* Mannitol/D-Sorbitol is linked to malK/BN85308480 [msmX]/BN85313830 [msmX] (relation type not given)
* D-Methionine is linked to the complex of BN85309650 [metN] + BN85309640 [metI] + BN85309630 [metQ] (relation type not given)
* Sucrose/Maltose/alpha,alpha-Trehalose is linked to malK/BN85308480 [msmX]/BN85313830 [msmX] (relation type not given)
* Pectate/D-Galacturonate is linked to the complex of BN85302840 [togN] + ugpA + ugpB (relation type not given)
* Aldotetraouronic acid is linked to the complex of BN85308440 [lplC] + BN85308430 [lplB] + BN85308450 [lplA] (relation type not given)
* Oligopeptide is linked to the complex of BN85313930 [oppF] + BN85313940 [oppD] + BN85313950 [oppC] + BN85313960 [oppB] + BN85313970 [oppA] (relation type not given)
* N-Acetyl-D-glucosamine is linked to the complex of BN85300980 [ngcG] + BN85300960 [ngcF] + BN85300950 [ngcE] (relation type not given)
* Cellobiose is linked to the complex of malK/BN85308480 [msmX]/BN85313830 [msmX] + BN85304530 [cebG] + BN85304520 [cebF] + BN85304510 [cebE] (relation type not given)
* alpha-1,5-L-Arabinobiose/alpha-1,5-L-Arabinotriose/alpha-1,5-L-Arabinotetraose is linked to malK/BN85308480 [msmX]/BN85313830 [msmX] (relation type not given)
* Chitobiose is linked to malK/BN85308480 [msmX]/BN85313830 [msmX] (relation type not given)
* D-Glucose/D-Mannose is linked to malK/BN85308480 [msmX]/BN85313830 [msmX] (relation type not given)
* Adenosine/Inosine/Uridine is linked to the complex of BN85306980 [bmpA] + BN85307010 [nupC] + BN85306990 [nupA] + BN85307000 [nupB] (relation type not given)
* Zinc cation is linked to the complex of znuC + znuB + znuA (relation type not given)
* Zinc cation/Manganese/Fe2+ is linked to the complex of znuC + znuB + znuA (relation type not given)
* Methyl beta-D-galactoside is linked to the complex of BN85301780 [mglA] + BN85301790 [mglC] + BN85301760 [mglB]/BN85301770 [mglB] (relation type not given)
* Biotin is linked to birA (relation type not given)
* Biotin is linked to the complex of cbiQ + cbiO + birA + cbiO2 (relation type not given)

## Genes
* potD (BN85311240): putative spermidine/putrescine ABC transporter, binding protein) [K11069]
* potD (BN85313380): Spermidine/putrescine-binding periplasmic protein PotD [K11069]
* potC (BN85311250): putative spermidine/putrescine ABC transporter, substrate binding [K11070]
* POTC (BN85313390): Spermidine/putrescine-binding periplasmic protein [K11070]
* potB (BN85311260): Putative spermidine/putrescine transport system permease protein PotB [K11071]
* potB (BN85313400): Spermidine/putrescine transport system permease [K11071]
* potA (BN85311270): ABC spermidine/putrescine transporter, ATP-binding protein PotA [K11072; EC 7.6.2.11]
* potA (BN85313410): ABC-type transport system, ATPase component [K11072; EC 7.6.2.11]
* BN85314780: Glycine betaine/L-proline ABC transporter, substrate-binding domain [K02002]
* BN85314770: Glycine betaine/L-proline ABC transporter, binding-protein-dependent transport systems inner membrane component [K02001]
* BN85314760: Glycine betaine/L-proline ABC transporter, ATPase subunit [K02000; EC 7.6.2.9]
* malK (BN85316950): ABC-type sugar transport system, ATPase component [K10112; EC 7.5.2.-]
* BN85308480: Carbohydrate ABC transporter, ATPase component [K10112; EC 7.5.2.-]
* BN85313830: ABC transporter, ATPase component [K10112; EC 7.5.2.-]
* BN85306870: Putative polysaccharid ABC-type transport system, extracellular solute-binding protein [K15770]
* BN85306880: Putative polysaccharid ABC-type transport system, permease component [K15771]
* BN85306890: Putative polysaccharid ABC-type transport system, permease component [K15772]
* BN85314490: ABC-type sugar transport system, periplasmic component [K10117]
* BN85314480: ABC-type sugar transport system, permease component [K10118]
* BN85314470: putative ABC-type sugar transport system, permease [K10119]
* ugpB (BN85302820): ABC-type sugar transport system, periplasmic component [K10192]
* ugpA (BN85302830): ABC-type sugar transport systems, permease component [K10193]
* BN85302840: ABC transporter, permease protein [K10194]
* BN85308450: conserved hypothetical protein [K17318]
* BN85308430: Carbohydrate ABC transporter, binding and membrane subunit [K17319]
* BN85308440: Carbohydrate ABC transporter, binding and permease subunit [K17320]
* BN85300950: ABC-type carbohydrate transport system, substrate-binding component [K10200]
* BN85300960: ABC-type carbohydrate transport system, permease component [K10201]
* BN85300980: ABC-type carbohydrate transport system, permease component [K10202]
* BN85304510: conserved hypothetical protein [K10240]
* BN85304520: ABC transporter, permease (probably sugar transport) [K10241]
* BN85304530: ABC transporter, permease [K10242]
* BN85306980: similar to membrane lipoprotein TmpC [K07335]
* BN85307000: Nucleoside ABC transporter membrane protein [K23535]
* BN85307010: predicted ABC-type transport system, permease component [K23536]
* BN85306990: similar to nucleoside ABC transporter ATP-binding protein [K23537]
* BN85301760: D-galactose substrate-binding protein, ABC transporter subunit [K10540]
* BN85301770: D-galactose-binding periplasmic protein [K10540]
* BN85301790: Galactoside permease protein, ABC transporter subunit [K10541]
* BN85301780: Galactoside transport ATP-binding protein, ABC transporter subunit [K10542; EC 7.5.2.11]
* pstS (BN85311750): Phosphate ABC transporter, phosphate-binding family protein [K02040]
* pstC (BN85311740): Phosphate ABC superfamily ATP binding cassette transporter, permease protein [K02037]
* pstA (BN85311730): Phosphate ABC transporter, permease protein PstA [K02038]
* pstB (BN85311720): Phosphate ABC transporter, ATP-binding protein [K02036; EC 7.3.2.1]
* BN85309580: amino acid ABC transporter, substrate-binding component [K23059]
* BN85309570: Amino acid ABC transporter, permease [K17077]
* BN85309560: amino acid ABC transporter, ATPase [K23060; EC 7.4.2.1]
* BN85305670: putative amino acid ABC transporter subunit [K17073]
* BN85305680: Amino acid ABC transporter, permease subunit [K17074]
* BN85305690: Amino acid ABC transporter, ATP-binding protein [K17076]
* BN85309270: putative branched-chain amino acid ABC transporter, extracellular ligand-binding receptor [K01999]
* BN85309310: putative branched-chain amino acid ABC transporter, permease [K01997]
* BN85309300: Branched-chain amino acid ABC transporter, permease [K01998]
* BN85309290: putative branched-chain amino acid ABC transporter, ATP-binding component [K01995]
* BN85309280: Branched-chain amino acid ABC transporter, ATP-binding protein [K01996]
* BN85309630: Methionine ABC transporter, substrate-binding protein [K02073]
* BN85309640: Methionine ABC transporter, permease [K02072]
* BN85309650: methionine ABC transporter, ATP-binding protein [K02071]
* BN85313970: oligopeptide ABC transporter, periplasmatic component [K15580]
* BN85313960: Oligopeptide ABC transporter, permease [K15581]
* BN85313950: ABC-type transport system, permease [K15582]
* BN85313940: Oligopeptide ABC transporter, ATPase component [K15583]
* BN85313930: putative oligopeptide ABC transporter, ATP-binding protein [K10823]
* znuA (BN85306040): ABC-type Mn2+/Zn2+ transport system, periplasmic component [K09815]
* znuB (BN85306020): ABC-type Mn2+/Zn2+ transport systems, permease component [K09816]
* znuC (BN85306030): ABC-type Mn2+/Zn2+ transport systems, ATP-binding subunit [K09817; EC 7.2.2.20]
* znuA (BN85312000): ABC-type metal ion transport system, periplasmic componen [K11707]
* znuB (BN85311980): ABC-type Mn2+/Zn2+ transport systems, permease component [K11708]
* znuB (BN85311970): ABC-type Mn2+/Zn2+ transport systems, permease component [K11709]
* znuC (BN85311990): ABC-type Mn/Zn transport system, ATPase component [K11710; EC 7.2.2.5]
* birA (BN85303700): Biotin-[acetyl-CoA-carboxylase] ligase, part B [K03523]
* cbiQ (BN85302690): ABC transporter subunit, cobalt transport protein (permease subunit) [K16785]
* cbiO (BN85302670): ABC transporter subunit, cobalt import ATP-binding protein CbiO [K16786; EC 7.-.-.-]
* cbiO2 (BN85302680): ABC-type Cobalt import ATP-binding protein CbiO [K16787; EC 7.-.-.-]
* BN85311860: ABC-2 type transporter [K11051]
* BN85311870: ABC transporter, ATPase component [K11050]
* BN85305550: Lipoprotein releasing system transmembrane protein [K09808]
* BN85305560: ABC transporter, ATP-binding subunit [K09810; EC 7.6.2.-]
* metN (BN85309660): Methionine ABC transporter, ATP-binding protein [K09810; EC 7.6.2.-]
* BN85311820: ABC-type transport system, permease [K16905]
* BN85311810: ABC-type transport system, permease component [K16906]
* BN85311800: ABC-type transport system, ATPase component [K16907; EC 7.6.2.-]
* BN85311600: ABC transporter, permease and ATPase components) [K18889]
* BN85312490: ABC-type multidrug transport system, ATPase and permease components [K18889]
* BN85311590: ABC transporter, permease and ATPase components [K18890]
* BN85312480: ABC-type transport system, permease and ATPase components [K18890]
* BN85305620: ABC-type transport system, permease and ATPase components [K18887]
* BN85306720: ABC transporter, ATP-binding protein [K18887]
* BN85305630: ABC-type transport system, permease and ATPase components [K18888]
* BN85306730: ABC transporter, ATP-binding protein [K18888]
